EMBL GEMs Methylacidiphilum kamchatkense Kam1: genome-scale metabolic model of Methylacidiphilum kamchatkense Kam1
Built automatically with CarveMe from the RefSeq genome (Machado et al. 2018, PMID 30192979).

The model has 1219 reactions, 951 metabolites and 468 genes. Metabolites by compartment: cytosol 703, periplasm 137, extracellular space 111.
The model file names no subsystems; reactions are grouped by the subsystem or pathway that their identifiers have in BiGG, VMH, KEGG or MetaCyc, so a group may be only a fragment of its pathway.

Subsystems (reactions, genes):
- Exchange and demand reactions: 110, 0
- Cofactor and Prosthetic Group Biosynthesis: 109, 80
- Cell Envelope Biosynthesis: 107, 27
- Glycerophospholipid metabolism: 94, 11
- Transport, Inner Membrane: 85, 12
- Nucleotide Salvage Pathway: 62, 22
- Alternate Carbon Metabolism: 60, 32
- Transport, Outer Membrane Porin: 48, 2
- Lipopolysaccharide Biosynthesis / Recycling: 43, 22
- Transport: 38, 19
- Arginine and proline metabolism: 25, 19
- Inorganic Ion Transport and Metabolism: 24, 17
- Purine and Pyrimidine Biosynthesis: 22, 18
- Glycolysis / Gluconeogenesis: 22, 26
- Murein Recycling: 21, 11
- Tyrosine, Tryptophan, and Phenylalanine Metabolism: 21, 22
- Oxidative Phosphorylation: 20, 18
- Transport, extracellular: 17, 5
- Transport, Outer Membrane: 14, 4
- Valine, leucine, and isoleucine metabolism: 14, 7
- Nitrogen metabolism: 12, 7
- Cysteine Metabolism: 10, 12
- Threonine and Lysine Metabolism: 10, 11
- Vitamins and Cofactor Biosynthesis: 10, 8
- Reactions with no subsystem: 9, 8
- Histidine metabolism: 9, 11
- Pentose phosphate pathway: 9, 9
- Amino Acid Metabolism: 8, 4
- Citric Acid Cycle: 8, 7
- Methionine Metabolism: 8, 4
- Glycine and Serine Metabolism: 8, 5
- Membrane Lipid Metabolism: 7, 7
- Folate Metabolism: 7, 6
- Aromatic Compound degradation: 7, 0
- Pyruvate metabolism: 6, 4
- Carbohydrates and related molecules: 6, 3
- Lysine metabolism: 6, 2
- Energy Metabolism: 6, 7
- Alanine and Aspartate Metabolism: 5, 6
- Central Metabolism: 5, 7
- Glutamate metabolism: 5, 5
- Amino acids and related molecules: 5, 4
- Anaplerotic Reactions: 5, 5
- Murein Biosynthesis: 5, 2
- Methylglyoxal Metabolism: 4, 5
- Lysine biosynthesis: 3, 1
- Nucleotide Metabolism: 3, 2
- TCA cycle: 3, 2
- Membrane bioenergetics: 3, 2
- Terpenoid backbone biosynthesis: 3, 2
- Phosphate and sulfur: 3, 2
- Glyoxylate and dicarboxylate metabolism: 3, 3
- Glycine, serine, alanine, and threonine metabolism: 3, 2
- Glycerolipid metabolism: 2, 3
- Purine metabolism: 2, 1
- Pyrimidine metabolism: 2, 1
- Riboflavin metabolism: 2, 2
- Polyprenyl Metabolism: 2, 1
- Fatty Acid Metabolism: 2, 0
- Fructose and mannose metabolism: 2, 2
- Glycine, serine and threonine metabolism: 2, 0
- Glyoxylate Metabolism: 2, 1
- Starch and sucrose metabolism: 2, 2
- Biomass and maintenance functions: 2, 2
- Gluconeogenesis: 2, 1
- Respiration: 2, 1
- Nucleotides and nucleic acids: 2, 4
- Vitamins & Cofactor Biosynthesis: 1, 1
- Pyruvate Met: 1, 1
- Coenzymes and prosthetic groups: 1, 1
- Purine metabolism (De novo): 1, 2
- 1 2 Propanediol Catabolism: 1, 0
- Redox Metabolism: 1, 1
- Ubiquinone Biosynthesis: 1, 1
- beta-Alanine metabolism: 1, 0
- Putative Transporters: 1, 0
- UTP/CTP de novo Synthesis: 1, 1
- Pyrimidine catabolism: 1, 2
- Methane metabolism: 1, 5
- Glycolysis: 1, 2
- Galactose metabolism: 1, 1
- One carbon pool by folate: 1, 1
- DGLU transport: 1, 0
- Butanoate metabolism: 1, 1
- Citrate cycle (TCA cycle): 1, 1
- Anaplerotic Pathway: 1, 0
- Inositol phosphate metabolism: 1, 0
- Wood Ljungadhl Pathway: 1, 0
- NAD Metabolism: 1, 1
- Nicotinate and nicotinamide metabolism: 1, 1
- Other: 1, 0
- Calvin cycle/Pentose phosphate pathway: 1, 1
- Carbon fixation: 1, 2
- Glycogen and sucrose metabolism: 1, 1
- Oxidoreduction of electron transfer metabolites: 1, 1
- Sulfur Cysteine and methionine metabolism: 1, 1
- Cofactor and Prosthetic Group Metabolism: 1, 3
- Tryptophan metabolism: 1, 1

Biomass reaction Biomass reaction: 0.000215957 10-Formyltetrahydrofolate + 0.497466 L-Alanine + 0.000215957 S-Adenosyl-L-methionine + 0.286451 L-Arginine + 0.233442 L-Asparagine + 0.233442 L-Aspartate + 52.4155 ATP + 0.00504062 Calcium + 0.00504062 Chloride + 0.000557809 Coenzyme A + 9.68419e-05 Co2+ + 0.129292 CTP + 0.000686609 Cu2+ + 0.0886878 L-Cysteine + 0.0253397 DATP + 0.0261638 DCTP + 0.0261638 DGTP + 0.0253397 DTTP + 0.000215957 Flavin adenine dinucleotide oxidized + 0.00650293 Fe2+ + 0.00756142 Fe3+ + 0.254849 L-Glutamine + 0.254849 L-Glutamate + 0.59329 Glycine + 0.208303 GTP + 47.0666 H2O + 0.0917461 L-Histidine + 0.281354 L-Isoleucine + 0.189029 Potassium + 0.436303 L-Leucine + 0.332324 L-Lysine + 0.148832 L-Methionine + 0.00840103 Magnesium + 0.000215957 5,10-Methylenetetrahydrofolate + 0.000669178 Mn2+ + 9.68419e-05 Menaquinol 8 + 0.00177318 Nicotinamide adenine dinucleotide + 0.000432883 Nicotinamide adenine dinucleotide phosphate + 0.179414 L-Phenylalanine + 0.214074 L-Proline + 0.000215957 Pyridoxal 5'-phosphate + 0.000215957 Riboflavin + 0.208977 L-Serine + 0.004201 Sulfate + 0.000215957 5,6,7,8-Tetrahydrofolate + 0.000215957 Thiamine diphosphate + 0.245675 L-Threonine + 0.0550478 L-Tryptophan + 0.133541 L-Tyrosine + 0.0968419 Undecaprenyl-diphospho-N-acetylmuramoyl-(N-acetylglucosamine)-L-ala-D-glu-meso-2,6-diaminopimeloyl-D-ala-D-ala + 0.139553 UTP + 0.409798 L-Valine + 0.000330231 Zinc => 52.2462 ADP + 52.2462 H+ + 52.242 Phosphate + 0.749462 Diphosphate